One subsystem of EMBL GEMs Hyphomicrobium facile DSM 1565, a genome-scale metabolic model of Hyphomicrobium facile DSM 1565: 4 reactions and 2 genes.
The model file names no subsystems; reactions are grouped by the subsystem or pathway that their identifiers have in BiGG, VMH, KEGG or MetaCyc, so a group may be only a fragment of its pathway.

1. 3-hydroxyacyl-CoA dehydratase (3-hydroxyisobutyryl-CoA) (mitochondria), EC 4.2.1.17
   H2O + 2-Methylprop-2-enoyl-CoA => (S)-3-Hydroxyisobutyryl-CoA  (cytosol)

2. 2 Methylprop 2 enoyl CoA  2 Methylbut 2 enoyl CoA, EC 4.2.1.17
   H2O + Trans-2-Methylbut-2-enoyl-CoA <=> (S)-3-Hydroxy-2-methylbutyryl-CoA  (cytosol)
   Genes: WP_092869717.1

3. 3 hydroxyacyl CoA dehydrogenase  2 Methylacetoacetyl CoA, EC 1.1.1.35
   NAD+ + (S)-3-Hydroxy-2-methylbutyryl-CoA <=> H+ + NADH + 2-Methyl-3-acetoacetyl-CoA  (cytosol)

4. 2-Methylacetyl-CoA thiolase, EC 2.3.1.9
   CoA + 2-Methyl-3-acetoacetyl-CoA => Acetyl-CoA + Propanoyl-CoA  (cytosol)
   Genes: WP_092868331.1

Genes: WP_092869717.1, WP_092868331.1

Subsystem: Valine, leucine and isoleucine degradation